Organism: Brevibacterium ravenspurgense. Proteins placed by automatic annotation (unreviewed entries).

Sub-pathway: L-valine from pyruvate
Step 1 of 4: acetolactate synthase (EC 2.2.1.6). Genes: ilvH (Bravens_00111, A0A150HC49), ilvB1 (Bravens_00110, A0A150HDA7)
  2 pyruvate + H(+) = (2S)-2-acetolactate + CO2 [RHEA:25249]
Step 2 of 4: ketol-acid reductoisomerase (NADP(+)) (EC 1.1.1.86); ketol-acid reductoisomerase [NAD(P)(+)] (EC 1.1.1.383). Genes: ilvC (Bravens_00112, A0A150HC01)
  (2R)-2,3-dihydroxy-3-methylbutanoate + NADP(+) = (2S)-2-acetolactate + NADPH + H(+) [RHEA:22068]
  (2R,3R)-2,3-dihydroxy-3-methylpentanoate + NADP(+) = (S)-2-ethyl-2-hydroxy-3-oxobutanoate + NADPH + H(+) [RHEA:13493]
Step 3 of 4: dihydroxy-acid dehydratase (EC 4.2.1.9). Genes: ilvD_1 (Bravens_00095, A0A150HC72)
  (2R,3R)-2,3-dihydroxy-3-methylpentanoate = (S)-3-methyl-2-oxopentanoate + H2O [RHEA:27694]
  (2R)-2,3-dihydroxy-3-methylbutanoate = 3-methyl-2-oxobutanoate + H2O [RHEA:24809]
Step 4 of 4: branched-chain-amino-acid transaminase (EC 2.6.1.42). Genes: ilvE (Bravens_00122, A0A150HC11)
  L-valine + 2-oxoglutarate = 3-methyl-2-oxobutanoate + L-glutamate [RHEA:24813]
  L-leucine + 2-oxoglutarate = 4-methyl-2-oxopentanoate + L-glutamate [RHEA:18321]
  L-isoleucine + 2-oxoglutarate = (S)-3-methyl-2-oxopentanoate + L-glutamate [RHEA:24801]

Pathway: L-valine biosynthesis (amino-acid biosynthesis) in Brevibacterium ravenspurgense.
